# Biotin metabolism - Sphingobacterium daejeonense
KEGG pathway sdj00780
Organism: Sphingobacterium daejeonense (Prokaryotes > Bacteria > Bacteroidota > Sphingobacterium)
Derived from the reference map by orthology, which does not show that the pathway is active here.
Class: Metabolism > Metabolism of cofactors and vitamins

Biotin (vitamin H or vitamin B7) is the essential cofactor of biotin-dependent carboxylases, such as pyruvate carboxylase and acetyl-CoA carboxylase. Mammals cannot synthesize biotin, while in bacteria, fungi, and plants it is synthesized from pimelate thioester through different pathways. In E. coli and many organisms, pimelate thioester is derived from malonyl-ACP. The pathway starts with the methylation to malonyl-ACP methyl ester, followed by the fatty acid chain elongation cycle to form pimeloyl-ACP methyl ester, which is then demethylated to form pimeloyl-ACP. Pimeloyl-ACP is converted to biotin through the final four steps in the biotin bicyclic ring assembly, which are conserved among biotin-producing organisms. In B. subtilis, biotin is derived from pimeloyl-ACP formed by oxidative cleavage of long-chain acyl-ACPs. Some bacteria synthesize biotin from pimeloyl-CoA derived from pimelate. Biotin is covalently attached to biotin-dependent carboxylase by biotin protein ligase, also known as holocarboxylase synthase in mammals, to form an active holocarboxylase. After degradation of the biotinylated carboxylase into biocytin, it is further degraded by biotinidase to release free biotin, which is recycled in holocarboxylase synthesis. Biotin is catabolized by beta-oxidation of the valeric acid side chain or oxidation of sulfur in the heterocyclic ring.

Biotin biosynthesis, pimeloyl-ACP/CoA => biotin (module M00123, complete in this genome):
Step 1: Pimeloyl-[acyl-carrier protein] => 8-Amino-7-oxononanoate. Pimeloyl-[acyl-carrier protein] + L-Alanine <=> 8-Amino-7-oxononanoate + Acyl-carrier protein + CO2 (R10124, EC 2.3.1.47). Catalysed by 8-amino-7-oxononanoate synthase: bioF_1 (NCTC13534_01502), bioF_3 (NCTC13534_04501), NCTC13534_05450.
Step 2: New starting compound: Pimeloyl-CoA => 8-Amino-7-oxononanoate. Pimeloyl-CoA + L-Alanine <=> 8-Amino-7-oxononanoate + CoA + CO2 (R03210, EC 2.3.1.47). Catalysed by 8-amino-7-oxononanoate synthase: bioF_1, bioF_3, NCTC13534_05450.
Step 3: 8-Amino-7-oxononanoate => 7,8-Diaminononanoate. S-Adenosyl-L-methionine + 8-Amino-7-oxononanoate <=> S-Adenosyl-4-methylthio-2-oxobutanoate + 7,8-Diaminononanoate (R03231, EC 2.6.1.62). Catalysed by adenosylmethionine---8-amino-7-oxononanoate aminotransferase: bioA (NCTC13534_01506).
Step 4: 7,8-Diaminononanoate => Dethiobiotin. ATP + 7,8-Diaminononanoate + CO2 <=> ADP + Orthophosphate + Dethiobiotin (R03182, EC 6.3.3.3). Catalysed by dethiobiotin synthetase: bioD1 (NCTC13534_01504).
Step 5: Dethiobiotin => Biotin. Dethiobiotin + Sulfur donor + 2 S-Adenosyl-L-methionine + 2 e- + 2 H+ <=> Biotin + 2 L-Methionine + 2 5'-Deoxyadenosine (R01078, EC 2.8.1.6). Catalysed by biotin synthase: bioB (NCTC13534_01505).

Further reactions:
- Malonyl-[acp] methyl ester => 3-Ketoglutaryl-[acp] methyl ester. Malonyl-[acp] methyl ester + Malonyl-[acyl-carrier protein] <=> 3-Ketoglutaryl-[acp] methyl ester + CO2 + Acyl-carrier protein (R10115, EC 2.3.1.179). Catalysed by 3-oxoacyl-[acyl-carrier-protein] synthase II: fabF_1 (NCTC13534_02904), fabF_2 (NCTC13534_04813).
- 3-Ketoglutaryl-[acp] methyl ester => 3-Hydroxyglutaryl-[acp] methyl ester. 3-Ketoglutaryl-[acp] methyl ester + NADPH + H+ <=> 3-Hydroxyglutaryl-[acp] methyl ester + NADP+ (R10116, EC 1.1.1.100). Catalysed by 3-oxoacyl-[acyl-carrier protein] reductase: fabG_1 (NCTC13534_02558), fabG_2 (NCTC13534_02910).
- Glutaryl-[acp] methyl ester => 3-Ketopimeloyl-[acp] methyl ester. Glutaryl-[acp] methyl ester + Malonyl-[acyl-carrier protein] <=> 3-Ketopimeloyl-[acp] methyl ester + CO2 + Acyl-carrier protein (R10119, EC 2.3.1.179). Catalysed by 3-oxoacyl-[acyl-carrier-protein] synthase II: fabF_1, fabF_2.
- 3-Ketopimeloyl-[acp] methyl ester => 3-Hydroxypimeloyl-[acp] methyl ester. 3-Ketopimeloyl-[acp] methyl ester + NADPH + H+ <=> 3-Hydroxypimeloyl-[acp] methyl ester + NADP+ (R10120, EC 1.1.1.100). Catalysed by 3-oxoacyl-[acyl-carrier protein] reductase: fabG_1, fabG_2.
- 8-Amino-7-(carboxyamino)nonanoate => Dethiobiotin. 8-Amino-7-(carboxyamino)nonanoate + ATP <=> Dethiobiotin + ADP + Orthophosphate (R12934, EC 6.3.3.3). Catalysed by dethiobiotin synthetase: bioD1.
- Biotin => Biotinyl-5'-AMP. ATP + Biotin <=> Diphosphate + Biotinyl-5'-AMP (R01074, EC 6.3.4.15). Catalysed by BirA family transcriptional regulator, biotin operon repressor / biotin---[acetyl-CoA-carboxylase] ligase: birA (NCTC13534_00213).
- Biotinyl-5'-AMP => Holo-[carboxylase]. Biotinyl-5'-AMP + Apo-[carboxylase] <=> AMP + Holo-[carboxylase] (R05145, EC 6.3.4.15). Catalysed by BirA family transcriptional regulator, biotin operon repressor / biotin---[acetyl-CoA-carboxylase] ligase: birA.

Modules complete in this genome:
- Biotin biosynthesis, pimeloyl-ACP/CoA => biotin (M00123)
